Tricarboxylic acid cycle in Neiella litorisoli

Class: Carbohydrate metabolism. Proteins placed by automatic annotation (unreviewed entries).

Sub-pathway: isocitrate from oxaloacetate
Step 1 of 2: citrate synthase (unknown stereospecificity) (EC 2.3.3.16); citrate (Si)-synthase (EC 2.3.3.1). Genes: gltA (IC617_09405, A0A8J6QQT5)
  oxaloacetate + acetyl-CoA + H2O = citrate + CoA + H(+) [RHEA:16845]
Step 2 of 2: aconitate hydratase (EC 4.2.1.3); 2-methylisocitrate dehydratase (EC 4.2.1.99). Genes: acnB (IC617_18270, A0A8J6QMT9)
  citrate = D-threo-isocitrate [RHEA:10336]
  (2S,3R)-3-hydroxybutane-1,2,3-tricarboxylate = 2-methyl-cis-aconitate + H2O [RHEA:17941]

Sub-pathway: succinate from succinyl-CoA (ligase route)
Step 1 of 1: succinate--CoA ligase (ADP-forming) (EC 6.2.1.5); succinate--CoA ligase (GDP-forming) (EC 6.2.1.4). Genes: sucD (IC617_09365, A0A8J6QUX5), sucC (IC617_09370, A0A8J6UEN2)
  succinate + ATP + CoA = succinyl-CoA + ADP + phosphate [RHEA:17661]
  GTP + succinate + CoA = succinyl-CoA + GDP + phosphate [RHEA:22120]

Sub-pathway: fumarate from succinate (eukaryal route)
Step 1 of 1: succinate dehydrogenase (EC 1.3.5.1). Genes: sdhA (IC617_09390, A0A8J6UJ07)
  a quinone + succinate = fumarate + a quinol [RHEA:40523]

Not placed at a step:
Other members. Genes: sdhD (IC617_09395, A0A8J6QRZ7)
